One subsystem of KBase model GCF_000186885.1, a genome-scale metabolic model of Desulfobulbus propionicus DSM 2032: 6 reactions and 6 genes.
The model file names no subsystems; reactions are grouped by the subsystem or pathway that their identifiers have in BiGG, VMH, KEGG or MetaCyc, so a group may be only a fragment of its pathway.

1. ATP:4-amino-5-hydroxymethyl-2-methylpyrimidine 5-phosphotransferase, EC 2.7.1.49
   ATP + Toxopyrimidine <=> ADP + H+ + 4-Amino-5-phosphomethyl-2-methylpyrimidine  (cytosol)
   Genes: DESPR_RS09380

2. ATP:4-amino-2-methyl-5-phosphomethylpyrimidine phosphotransferase, EC 2.7.4.7
   ATP + H+ + 4-Amino-5-phosphomethyl-2-methylpyrimidine <=> ADP + 4-Amino-2-methyl-5-diphosphomethylpyrimidine  (cytosol)
   Genes: DESPR_RS09380

3. 2-methyl-4-amino-5-hydroxymethylpyrimidine-diphosphate:4-methyl-5-(2-phosphoethyl)-thiazole 2-methyl-4-aminopyridine-5-methenyltransferase, EC 2.5.1.3
   4-Methyl-5--2-phosphoethyl-thiazole + 4-Amino-2-methyl-5-diphosphomethylpyrimidine <=> PPi + Thiamine phosphate  (cytosol)
   Genes: DESPR_RS09375 and DESPR_RS09600

4. ATP:thiamin-phosphate phosphotransferase, EC 2.7.4.16
   ATP + H+ + Thiamine phosphate <=> ADP + TPP  (cytosol)
   Genes: DESPR_RS10170

5. 1-Deoxy-D-xylulose-5-phosphate pyruvate-lyase (carboxylating), EC 2.2.1.7
   Pyruvate + H+ + Glyceraldehyde3-phosphate => CO2 + 1-deoxy-D-xylulose5-phosphate  (cytosol)
   Genes: DESPR_RS12050

6. ATP:4-methyl-5-(2-hydroxyethyl)-thiazole 2-phosphotransferase, EC 2.7.1.50
   ATP + 4-Methyl-5--2-hydroxyethyl-thiazole <=> ADP + H+ + 4-Methyl-5--2-phosphoethyl-thiazole  (cytosol)
   Genes: DESPR_RS09370

Subsystem: Thiamine metabolism